Secondary metabolism > phenolics > p-coumaroyl-CoA biosynthesis > phenylalanine ammonia lyase activity > phenylalanine ammonia lyase (PAL)
Cenchrus purpureus, MapMan bin assignment (PLAZA 5.0)

Identifier: 9.2.1.1.1
Parent bin: Secondary metabolism > phenolics > p-coumaroyl-CoA biosynthesis > phenylalanine ammonia lyase activity

Genes assigned to this bin (20):
- GWHGAORA022228
- GWHGAORA022229
- GWHGAORA022232
- GWHGAORA022259
- GWHGAORA022261
- GWHGAORA022264
- GWHGAORA022265
- GWHGAORA024555
- GWHGAORA024556
- GWHGAORA024557
- GWHGAORA024558
- GWHGAORA036666
- GWHGAORA059900
- GWHGAORA059901
- GWHGAORA059902
- GWHGAORA059903
- GWHGAORA059905
- GWHGAORA062342
- GWHGAORA062343
- GWHGAORA064340
